Organism: endosymbiont of Ridgeia piscesae. Proteins placed by automatic annotation (unreviewed entries).

Sub-pathway: isocitrate from oxaloacetate
Step 1 of 2: citrate synthase (unknown stereospecificity) (EC 2.3.3.16); citrate (Si)-synthase (EC 2.3.3.1). Genes: Ga0074115_102191 (A0A0T5YU42), Ga0074115_1551 (A0A0T5Z3Z2)
  oxaloacetate + acetyl-CoA + H2O = citrate + CoA + H(+) [RHEA:16845]
Step 2 of 2: aconitate hydratase (EC 4.2.1.3). Genes: Ga0074115_13715 (A0A0T5Z867)
  citrate = D-threo-isocitrate [RHEA:10336]

Sub-pathway: succinate from succinyl-CoA (ligase route)
Step 1 of 1: succinate--CoA ligase (ADP-forming) (EC 6.2.1.5); succinate--CoA ligase (GDP-forming) (EC 6.2.1.4). Genes: sucC (Ga0074115_102179, A0A0T5YTZ3), sucD (Ga0074115_102178, A0A0T5YU62)
  succinate + ATP + CoA = succinyl-CoA + ADP + phosphate [RHEA:17661]
  GTP + succinate + CoA = succinyl-CoA + GDP + phosphate [RHEA:22120]

Sub-pathway: fumarate from succinate (eukaryal route)
Step 1 of 1: succinate dehydrogenase (EC 1.3.5.1). Genes: Ga0074115_1555 (A0A0T5Z232)
  a quinone + succinate = fumarate + a quinol [RHEA:40523]

Not placed at a step:
Other members. Genes: Ga0074115_1554 (A0A0T5Z190)

Pathway: tricarboxylic acid cycle (carbohydrate metabolism) in endosymbiont of Ridgeia piscesae.
